L-arginine degradation via ADI pathway in Roseibium album

Class: Amino-acid degradation. Proteins placed by automatic annotation (unreviewed entries).

Sub-pathway: carbamoyl phosphate from L-arginine
Step 1 of 2: arginine deiminase (EC 3.5.3.6). Genes: arcA_2 (LA5096_06111, A0A0M7B1Y3)
  L-arginine + H2O = L-citrulline + NH4(+) [RHEA:19597]
